Molybdopterin biosynthesis in Halopseudomonas nanhaiensis SCS 2-3

Genome GCF_020025155.1 (Gammaproteobacteria); 11 of 12 orthologous groups present.

- ModA, ABC-type molybdate transport system, periplasmic component (COG0725): KEM63_RS05180 (WP_223655136.1, 257 aa)
- ModB, ABC-type molybdate transport system, permease component (COG4149): KEM63_RS05175 (WP_223655820.1, 228 aa)
- ModC, ABC-type molybdate transport system, ATPase component (COG4148): KEM63_RS05170 (WP_223655135.1, 361 aa)
- MoaA, GTP 3',8-cyclase MoaA (COG2896; EC 4.1.99.22): KEM63_RS05120 (WP_223655125.1, 331 aa)
- MoaC, Molybdenum cofactor biosynthesis enzyme MoaC (COG0315; EC 4.6.1.17): KEM63_RS05025 (WP_223655106.1, 158 aa)
- MoaE, Molybdopterin synthase catalytic subunit MoaE (COG0314; EC 2.8.1.12): KEM63_RS05035 (WP_223655108.1, 149 aa)
- MoaD, Molybdopterin synthase sulfur carrier subunit MoaD (COG1977; EC 2.8.1.12): KEM63_RS05030 (WP_223655107.1, 82 aa)
- MobA, Molybdopterin-guanine dinucleotide biosynthesis protein A (COG0746; EC 2.7.7.77): KEM63_RS10870 (WP_223651569.1, 205 aa)
- ThiF, Molybdopterin biosynthesis adenylyltransferase (COG0476; EC 2.7.7.80): KEM63_RS14180 (WP_223652754.1, 252 aa)
- MoeA, Molybdopterin Mo-transferase (COG0303; EC 2.10.1.1): KEM63_RS05045 (WP_223655110.1, 408 aa), KEM63_RS10880 (WP_223651571.1, 401 aa)
- MoaB, Molybdopterin adenylyltransferase MoaB/MogA (COG0521; EC 2.7.7.75): KEM63_RS05040 (WP_223655109.1, 193 aa), KEM63_RS10875 (WP_223651570.1, 178 aa)
Not found in this genome: MobB (COG1763)
